Cationic antimicrobial peptide (CAMP) resistance - Staphylococcus capitis subsp. capitis
KEGG pathway scap01503
Organism: Staphylococcus capitis subsp. capitis (Prokaryotes > Bacteria > Bacilli > Staphylococcus)
Derived from the reference map by orthology, which does not show that the pathway is active here.
Class: Human Diseases > Drug resistance: antimicrobial

Interactions and regulation (reference wiring, genes placed by orthology):
  Key: -> activation, -| inhibition, => induced expression, =| repressed expression, --- binding, -+- dissociation, ..> indirect effect, -/- lost interaction, ... state change.
  Polymyxin B (INN) -> graS_1
  graS_1 -> graR_1
  graR_1 => dltA; AYP1020_0203 [dltB]; dltC; AYP1020_0205 [dltD]; mprF; bceA_1; bceB_1
  AYP1020_0205 [dltD] --- AYP1020_0203 [dltB]
  sepA -| LL-37
  bceB_1 --- bceA_1
  dltC --- D-Alanine

Genes:
  lytC (AYP1020_0923): N-acetylmuramoyl-L-alanine amidase LytC precursor [K01448; EC 3.5.1.28]
  AYP1020_0279: Serine protease HtrA-like protein [K04771; EC 3.4.21.107]
  htrA (AYP1020_1007): Serine protease Do-like HtrA [K04771; EC 3.4.21.107]
  graS_1 (AYP1020_0026): Sensor histidine kinase GraS [K19077; EC 2.7.13.3]
  graR_1 (AYP1020_0025): Glycopeptide resistance-associated protein R [K19078]
  dltA (AYP1020_0202): D-alanine--poly(phosphoribitol) ligase subunit 1 [K03367; EC 6.1.1.13]
  AYP1020_0203: D-alanyl-lipoteichoic acid biosynthesis protein DltB [K03739]
  dltC (AYP1020_0204): D-alanine--poly(phosphoribitol) ligase subunit 2 [K14188; EC 6.1.1.13]
  AYP1020_0205: D-alanyl-lipoteichoic acid biosynthesis protein DltD [K03740]
  mprF (AYP1020_0667): Phosphatidylglycerol lysyltransferase [K14205; EC 2.3.2.3]
  bceA_1 (AYP1020_0027): Bacitracin export ATP-binding protein BceA [K19079]
  bceB_1 (AYP1020_0028): Bacitracin export permease protein BceB [K19080]
  sepA (AYP1020_1844): Extracellular elastase precursor [K01401; EC 3.4.24.29]

Modules complete in this genome:
  Cationic antimicrobial peptide (CAMP) resistance, dltABCD operon (M00725)
  Cationic antimicrobial peptide (CAMP) resistance, lysyl-phosphatidylglycerol (L-PG) synthase MprF (M00726)
  Cationic antimicrobial peptide (CAMP) resistance, VraFG transporter (M00730)
